# Neuroactive ligand signaling - Rana temporaria (common frog)
KEGG pathway rtem04082
Organism: Rana temporaria (common frog) (Eukaryotes > Animals > Amphibians > Anura)
Derived from the reference map by orthology, which does not show that the pathway is active here.
Class: Environmental Information Processing > Signaling molecules and interaction

[Interactions and regulation (reference wiring, genes placed by orthology)]
L-Glutamate is linked to GRM1/GRM5, GRM2 group (GRM2, GRM3, GRM4, GRM7, GRM8, 120914078 [GRM6]), GRIN3A group (GRIN3A, GRIN3B, GRIN1, GRIN2A, GRIN2B, GRIN2C, GRIN2D), GRIA1 group (GRIA1, GRIA2, GRIA3, GRIA4), GRIK1 group (GRIK1, GRIK2, GRIK3, GRIK4, GRIK5) and SLC1A1 group (SLC1A1, SLC1A2, SLC1A3, SLC1A7, 120916575 [SLC1A2], 120916357 [SLC1A6]) (relation type not given).
GRM1/GRM5 activates 120942897 [GNAQ] and GNAS.
120942897 [GNAQ] activates PLCB3 group (PLCB3, PLCB2, PLCB1, PLCB4).
PLCB3 group is linked to PRKCA/PRKCB/PRKCG via Diacylglycerol.
GNAS activates ADCY1 group (ADCY1, ADCY3, ADCY5, ADCY6, ADCY7, ADCY8, ADCY9, ADCY4).
ADCY1 group is linked to PRKACA/PRKACB via 3',5'-Cyclic AMP.
GRM2 group activates GNB5 group (GNB5, GNAI3, GNAO1, GNB1, GNB3, GNG3, GNG4, GNG5, GNG10, GNGT1, GNGT2, GNG13, GNG2, GNG12, 120931739 [GNAI], 120929424 [GNG5], 120923436 [GNG8]).
GNB5 group inhibits ADCY1 group.
Calcium cation/Sodium cation is linked to GRIN3A group (relation type not given).
Sodium cation is linked to GRIA1 group (relation type not given).
L-Adrenaline/L-Noradrenaline is linked to ADRA1D/ADRA1B/120931063 [ADRA1A], ADRB1/ADRB2, ADRA2A group (ADRA2A, ADRA2B, ADRA2C, 120932215 [ADRA2A]) and SLC6A2 (relation type not given).
ADRA1D/ADRA1B/120931063 [ADRA1A] activates 120909973 [GNA11]/120935206 [GNA11]/120942897 [GNAQ].
120909973 [GNA11]/120935206 [GNA11]/120942897 [GNAQ] activates PLCB3 group.
ADRA2A group activates GNB5 group.
ADRB1/ADRB2 activates GNAS.
L-Adrenaline/L-Noradrenaline is linked to SLC18A2/120933120 [SLC18A1_2] (relation type not given).
Sodium cation/Calcium cation is linked to GRIK1 group (relation type not given).
L-Glutamate is linked to SLC17A7/SLC17A6/SLC17A8 (relation type not given).
Histamine is linked to HRH1, HRH2/120924479 [HRH2] and 120941268 [HRH3]/120941271 [HRH3] (relation type not given).
120941268 [HRH3]/120941271 [HRH3] activates GNB5 group.
HRH2/120924479 [HRH2] activates GNAS.
HRH1 activates 120909973 [GNA11]/120935206 [GNA11]/120942897 [GNAQ].
Histamine is linked to SLC18A2/120933120 [SLC18A1_2] (relation type not given).
4-Aminobutanoate is linked to GABBR1/GABBR2, GABRA3 group (GABRA3, GABRA2, GABRA5, GABRA6, GABRA1, GABRB1, GABRB3, GABRB2, GABRD, GABRG2, GABRP, 120926418 [GABRG], 120913097 [GABRQ]) and SLC6A1 group (SLC6A1, SLC6A11, 120932692 [SLC6A1], 120932694 [SLC6A13]) (relation type not given).
GABBR1/GABBR2 activates GNB5 group.
Glycine is linked to GLRA1/GLRB/GLRA3 and SLC6A5/SLC6A9 (relation type not given).
Cl- is linked to GLRA1/GLRB/GLRA3 (relation type not given).
4-Aminobutanoate is linked to SLC32A1 (relation type not given).
ATP/ADP/UTP is linked to P2RY6/P2RY11/120930931 [P2RY4] (relation type not given).
P2RY6/P2RY11/120930931 [P2RY4] activates 120909973 [GNA11]/120935206 [GNA11]/120942897 [GNAQ].
ATP is linked to P2RY11 (relation type not given).
P2RY11 activates GNAS.
Acetylcholine is linked to CHRM1/CHRM5, CHRM2/CHRM4 and CHRNA4 group (CHRNA4, CHRNB2, CHRNB4, CHRNA6, 120931562 [CHRNA3]) (relation type not given).
CHRM2/CHRM4 activates GNB5 group.
CHRM1/CHRM5 activates 120909973 [GNA11]/120935206 [GNA11]/120942897 [GNAQ].
Glycine is linked to SLC32A1 (relation type not given).
ADP/UDP-glucose is linked to P2RY12/P2RY14/120936663 [P2RY13] (relation type not given).
P2RY12/P2RY14/120936663 [P2RY13] activates GNB5 group.
ATP is linked to P2RX2 group (P2RX2, P2RX3, P2RX4, P2RX5) (relation type not given).
ATP is linked to ADORA1/ADORA3/120920984 [ADORA3] (relation type not given).
ADORA1/ADORA3/120920984 [ADORA3] activates GNAS.
Adenosine is linked to ADORA2A/ADORA2B/120915801 [ADORA2A] (relation type not given).
ADORA2A/ADORA2B/120915801 [ADORA2A] activates GNB5 group.
Sodium cation/Calcium cation is linked to P2RX2 group (relation type not given).
ACHE is linked to CHAT via Choline.
CHAT is linked to SLC18A3 via Acetylcholine.
Sodium cation/Calcium cation is linked to CHRNA4 group (relation type not given).
POMC activates MC3R/MC4R.
MC3R/MC4R activates GNAS.
ATP is linked to SLC17A9 (relation type not given).
Dopamine is linked to DRD1, DRD5/120947126 [DRD5], DRD2/DRD4 and SLC6A3 (relation type not given).
DRD1 activates 120942897 [GNAQ].
DRD2/DRD4 activates GNB5 group.
GNB5 group inhibits ADCY5.
DRD5/120947126 [DRD5] activates GNAL/GNAS.
GNAL/GNAS activates ADCY5.
ADCY5 is linked to PRKACA/PRKACB via 3',5'-Cyclic AMP.
Dopamine is linked to SLC18A2/120933120 [SLC18A1_2] (relation type not given).
AGRP inhibits MC3R/MC4R.
POMC activates OPRD1 group (OPRD1, OPRK1, OPRL1, OPRM1, 120919499 [OGFR]).
OPRD1 group activates GNB5 group.
PDYN activates OPRD1 group.
TAC1/120939571 [TAC1] activates TACR1.
TACR1 activates 120909973 [GNA11]/120935206 [GNA11]/120942897 [GNAQ].
Serotonin is linked to HTR2A/HTR2B/120913597 [HTR2], HTR4/HTR6/120924544 [HTR7], HTR1D group (HTR1D, HTR1F, HTR1A, HTR1B, HTR1E, HTR5A), HTR3B group (HTR3B, 120915484 [HTR3], 120917642 [HTR3], 120917643 [HTR3], 120917644 [HTR3], 120917681 [HTR3], 120935692 [HTR3]) and SLC6A4/120937923 [SLC6A4] (relation type not given).
HTR1D group activates GNB5 group.
HTR4/HTR6/120924544 [HTR7] activates GNAS.
HTR2A/HTR2B/120913597 [HTR2] activates 120909973 [GNA11]/120935206 [GNA11]/120942897 [GNAQ].
TACR3 activates 120909973 [GNA11]/120935206 [GNA11]/120942897 [GNAQ].
Sodium cation is linked to HTR3B group (relation type not given).
Serotonin is linked to SLC18A2/120933120 [SLC18A1_2] (relation type not given).

[Genes]
CHAT (120909089): choline O-acetyltransferase [K00623; EC 2.3.1.6]
ACHE (120933450): acetylcholinesterase isoform X1 [K01049; EC 3.1.1.7]
PRKCA (120919232): protein kinase C alpha type [K02677; EC 2.7.11.13]
CHRM1 (120917385): muscarinic acetylcholine receptor M1 [K04129]
CHRM2 (120932878): muscarinic acetylcholine receptor M2 [K04130]
CHRM4 (120917129): muscarinic acetylcholine receptor M4 [K04132]
CHRM5 (120921174): muscarinic acetylcholine receptor M5 [K04133]
120931063: adrenergic receptor alpha-1A [K04135]
ADRA1B (120932681): adrenergic receptor alpha-1B [K04136]
ADRA1D (120924527): adrenergic receptor alpha-1D [K04137]
120932215: adrenergic receptor alpha-2A [K04138]
ADRA2A (120946844): adrenergic receptor alpha-2A [K04138]
ADRA2B (120933002): adrenergic receptor alpha-2B [K04139]
ADRA2C (120924406): adrenergic receptor alpha-2C [K04140]
ADRB1 (120946826): adrenergic receptor beta-1 [K04141]
ADRB2 (120932266): adrenergic receptor beta-2 [K04142]
DRD1 (120932287): dopamine receptor D1 [K04144]
DRD2 (120915471): dopamine receptor D2 [K04145]
DRD4 (120917373): dopamine receptor D4 [K04147]
HRH1 (120945282): histamine receptor H1 [K04149]
120924479: histamine receptor H2 [K04150]
HRH2 (120932231): histamine receptor H2 [K04150]
120941268: histamine H3 receptor-like [K04151]
120941271: histamine H4 receptor-like [K04151]
HTR1D (120926953): 5-hydroxytryptamine receptor 1 [K04153]
HTR1F (120927828): 5-hydroxytryptamine receptor 1 [K04153]
HTR1A (120929129): 5-hydroxytryptamine receptor 1 [K04153]
HTR1B (120937052): 5-hydroxytryptamine receptor 1 [K04153]
HTR1E (120937092): 5-hydroxytryptamine receptor 1 [K04153]
120913597: 5-hydroxytryptamine receptor 2 [K04157]
HTR2A (120929616): 5-hydroxytryptamine receptor 2 [K04157]
HTR2B (120936919): 5-hydroxytryptamine receptor 2 [K04157]
HTR4 (120932250): 5-hydroxytryptamine receptor 4 [K04160]
HTR5A (120940100): 5-hydroxytryptamine receptor 5 [K04161]
HTR6 (120916196): 5-hydroxytryptamine receptor 6 [K04162]
120924544: 5-hydroxytryptamine receptor 7 [K04163]
MC3R (120918532): melanocortin 3 receptor [K04201]
MC4R (120940621): melanocortin 4 receptor [K04202]
OPRD1 (120927346): delta-type opioid receptor [K04213]
OPRK1 (120940989): kappa-type opioid receptor [K04214]
OPRM1 (120937568): mu-type opioid receptor [K04215]
OPRL1 (120918656): nociceptin receptor [K04216]
TACR1 (120932958): tachykinin receptor 1 [K04222]
TACR3 (120918271): tachykinin receptor 3 [K04224]
ADORA1 (120926999): adenosine receptor A1 [K04265]
120915801: adenosine receptor A2a [K04266]
ADORA2A (120936795): adenosine receptor A2a [K04266]
ADORA2B (120927732): adenosine receptor A2b [K04267]
120920984: adenosine receptor A3 [K04268]
ADORA3 (120927073): adenosine receptor A3 [K04268]
120930931: P2Y purinoceptor 6-like [K04271]
P2RY6 (120928941): P2Y purinoceptor 6 [K04272]
P2RY12 (120936660): P2Y purinoceptor 12 [K04298]
P2RY14 (120936661): P2Y purinoceptor 14 [K04299]
PRKACA (120933227): cAMP-dependent protein kinase catalytic subunit alpha isoform X1 [K04345; EC 2.7.11.11]
PRKACB (120945982): cAMP-dependent protein kinase catalytic subunit beta isoform X1 [K04345; EC 2.7.11.11]
GNG12 (120946042): guanine nucleotide-binding protein G(I)/G(S)/G(O) subunit gamma-12 [K04347]
GNAO1 (120917679): guanine nucleotide-binding protein G(o) subunit alpha [K04534]
GNB1 (120915408): guanine nucleotide-binding protein G(I)/G(S)/G(T) subunit beta-1 [K04536]
GNB5 (120931352): guanine nucleotide-binding protein subunit beta-5 [K04539]
GNG3 (120917587): guanine nucleotide-binding protein G(I)/G(S)/G(O) subunit gamma-3 [K04540]
GNG4 (120937423): guanine nucleotide-binding protein G(I)/G(S)/G(O) subunit gamma-4 [K04541]
120929424: guanine nucleotide-binding protein G(I)/G(S)/G(O) subunit gamma-5 [K04542]
GNG5 (120945977): guanine nucleotide-binding protein G(I)/G(S)/G(O) subunit gamma-5 [K04542]
120923436: guanine nucleotide-binding protein G(I)/G(S)/G(O) subunit gamma-8 [K04544]
GNG10 (120946743): guanine nucleotide-binding protein G(I)/G(S)/G(O) subunit gamma-10 [K04545]
GNG13 (120943250): guanine nucleotide-binding protein G(I)/G(S)/G(O) subunit gamma-13 [K04547]
GNGT1 (120939900): guanine nucleotide-binding protein G(T) subunit gamma-T1 [K04548]
GNGT2 (120919558): guanine nucleotide-binding protein G(I)/G(S)/G(O) subunit gamma-T2 [K04549]
GRM1 (120937555): metabotropic glutamate receptor 1 [K04603]
GRM5 (120928964): metabotropic glutamate receptor 5 [K04604]
GRM2 (120944939): metabotropic glutamate receptor 2 [K04605]
GRM3 (120931725): metabotropic glutamate receptor 3 [K04606]
GRM4 (120927254): metabotropic glutamate receptor 4 [K04607]
120914078: metabotropic glutamate receptor 6-like [K04608]
GRM7 (120944888): metabotropic glutamate receptor 7 [K04609]
GRM8 (120931831): metabotropic glutamate receptor 8 isoform X1 [K04610]
GABBR1 (120914334): gamma-aminobutyric acid type B receptor [K04615]
GABBR2 (120940573): gamma-aminobutyric acid type B receptor [K04615]
GNAI3 (120927162): guanine nucleotide-binding protein G(i) subunit alpha [K04630]
120931739: guanine nucleotide-binding protein G(i) subunit alpha [K04630]
GNAS (120918519): guanine nucleotide-binding protein G(s) subunit alpha [K04632]
GNAL (120940859): guanine nucleotide-binding protein G(olf) subunit alpha [K04633]
120942897: guanine nucleotide-binding protein G(q) subunit alpha [K04634]
120909973: guanine nucleotide-binding protein subunit alpha-11 isoform X1 [K04635]
120935206: LOW QUALITY PROTEIN: guanine nucleotide-binding protein subunit alpha-11-like [K04635]
120931562: nicotinic acetylcholine receptor alpha-3 [K04805]
CHRNA4 (120918257): nicotinic acetylcholine receptor alpha-4 [K04806]
CHRNA6 (120913999): nicotinic acetylcholine receptor alpha-6 [K04808]
CHRNB2 (120920300): nicotinic acetylcholine receptor beta-2 [K04813]
CHRNB4 (120931561): nicotinic acetylcholine receptor beta-4 [K04815]
HTR3B (120915482): 5-hydroxytryptamine receptor 3B isoform X1 [K04819]
120915484: 5-hydroxytryptamine receptor 3A-like [K04819]
120917642: 5-hydroxytryptamine receptor 3A-like isoform X1 [K04819]
120917643: 5-hydroxytryptamine receptor 3A-like [K04819]
120917644: 5-hydroxytryptamine receptor 3A-like isoform X1 [K04819]
120917681: 5-hydroxytryptamine receptor 3A-like [K04819]
120935692: 5-hydroxytryptamine receptor 3C-like [K04819]
120932692: solute carrier family 6 (neurotransmitter transporter, GABA) member 1 [K05034]
SLC6A1 (120945272): solute carrier family 6 (neurotransmitter transporter, GABA) member 1 [K05034]
SLC6A2 (120917450): solute carrier family 6 (neurotransmitter transporter, noradrenalin) member 2 [K05035]
SLC6A3 (120940580): solute carrier family 6 (neurotransmitter transporter, dopamine) member 3 [K05036]
SLC6A4 (120927719): solute carrier family 6 (neurotransmitter transporter, serotonin) member 4 [K05037]
120937923: solute carrier family 6 (neurotransmitter transporter, serotonin) member 4 [K05037]
SLC6A5 (120916965): solute carrier family 6 (neurotransmitter transporter, glycine) member 5/9 [K05038]
SLC6A9 (120946162): solute carrier family 6 (neurotransmitter transporter, glycine) member 5/9 [K05038]
SLC6A11 (120945271): solute carrier family 6 (neurotransmitter transporter, GABA) member 11 [K05044]
120932694: solute carrier family 6 (neurotransmitter transporter, GABA) member 13 [K05046]
GABRA3 (120913087): gamma-aminobutyric acid receptor subunit alpha [K05175]
GABRA2 (120923518): gamma-aminobutyric acid receptor subunit alpha [K05175]
GABRA5 (120926419): gamma-aminobutyric acid receptor subunit alpha [K05175]
GABRA6 (120932388): gamma-aminobutyric acid receptor subunit alpha [K05175]
GABRA1 (120932389): gamma-aminobutyric acid receptor subunit alpha [K05175]
GABRB1 (120923502): gamma-aminobutyric acid receptor subunit beta [K05181]
GABRB3 (120926420): gamma-aminobutyric acid receptor subunit beta [K05181]
GABRB2 (120932387): gamma-aminobutyric acid receptor subunit beta [K05181]
GABRD (120915412): gamma-aminobutyric acid receptor subunit delta [K05184]
120926418: gamma-aminobutyric acid receptor subunit gamma [K05186]
GABRG2 (120932391): gamma-aminobutyric acid receptor subunit gamma [K05186]
GABRP (120946958): gamma-aminobutyric acid receptor subunit pi [K05189]
120913097: gamma-aminobutyric acid receptor subunit theta [K05192]
GLRA1 (120932609): glycine receptor alpha-1 [K05193]
GLRA3 (120921002): glycine receptor alpha-3 [K05195]
GLRB (120920260): glycine receptor beta [K05196]
GRIA1 (120932606): glutamate receptor 1 [K05197]
GRIA2 (120920268): glutamate receptor 2 [K05198]
GRIA3 (120913746): glutamate receptor 3 [K05199]
GRIA4 (120929046): glutamate receptor 4 [K05200]
GRIK1 (120927882): glutamate receptor, ionotropic kainate 1 [K05201]
GRIK2 (120937157): glutamate receptor, ionotropic kainate 2 [K05202]
GRIK3 (120926931): glutamate receptor, ionotropic kainate 3 [K05203]
GRIK4 (120915219): glutamate receptor, ionotropic kainate 4 [K05204]
GRIK5 (120916382): glutamate receptor, ionotropic kainate 5 [K05205]
GRIN1 (120913994): glutamate receptor ionotropic, NMDA 1 [K05208]
GRIN2A (120943587): glutamate receptor ionotropic, NMDA 2A [K05209]
GRIN2B (120945458): glutamate receptor ionotropic, NMDA 2B [K05210]
GRIN2C (120919514): glutamate receptor ionotropic, NMDA 2C [K05211]
GRIN2D (120915301): glutamate receptor ionotropic, NMDA 2D [K05212]
GRIN3A (120946181): glutamate receptor ionotropic, NMDA 3A [K05213]
GRIN3B (120910432): glutamate receptor ionotropic, NMDA 3B [K05214]
P2RX2 (120939799): P2X purinoceptor 2 [K05216]
P2RX3 (120909167): P2X purinoceptor 3 [K05217]
P2RX4 (120933552): P2X purinoceptor 4 [K05218]
P2RX5 (120927744): P2X purinoceptor 5 [K05219]
POMC (120936040): proopiomelanocortin [K05228]
AGRP (120916958): agouti related protein [K05231]
120939571: tachykinin 1 [K05239]
TAC1 (120939877): tachykinin 1 [K05239]
SLC1A1 (120943826): solute carrier family 1 (neuronal/epithelial high affinity glutamate transporter), member 1 [K05612]
120916575: solute carrier family 1 (glial high affinity glutamate transporter), member 2 [K05613]
SLC1A2 (120917074): solute carrier family 1 (glial high affinity glutamate transporter), member 2 [K05613]
SLC1A3 (120927632): solute carrier family 1 (glial high affinity glutamate transporter), member 3 [K05614]
120916357: solute carrier family 1 (high affinity glutamate/aspartate transporter), member 6 [K05617]
SLC1A7 (120945903): solute carrier family 1 (glutamate transporter), member 7 [K05618]
DRD5 (120924454): dopamine receptor D5 [K05840]
120947126: dopamine receptor D5 [K05840]
PLCB3 (120917603): 1-phosphatidylinositol 4,5-bisphosphate phosphodiesterase beta-3 isoform X1 [K05858; EC 3.1.4.11]
PLCB2 (120920645): 1-phosphatidylinositol 4,5-bisphosphate phosphodiesterase beta-2 [K05858; EC 3.1.4.11]
PLCB1 (120938043): 1-phosphatidylinositol 4,5-bisphosphate phosphodiesterase beta-1 [K05858; EC 3.1.4.11]
PLCB4 (120938046): 1-phosphatidylinositol 4,5-bisphosphate phosphodiesterase beta-4 isoform X1 [K05858; EC 3.1.4.11]
GNB3 (120946605): guanine nucleotide-binding protein G(I)/G(S)/G(T) subunit beta-3 [K07825]
GNG2 (120921168): guanine nucleotide-binding protein G(I)/G(S)/G(O) subunit gamma-2 [K07826]
ADCY1 (120940455): adenylate cyclase type 1 [K08041; EC 4.6.1.1]
ADCY3 (120936026): adenylate cyclase type 3 [K08043; EC 4.6.1.1]
ADCY4 (120940456): adenylate cyclase type 4 [K08044; EC 4.6.1.1]
ADCY5 (120944286): adenylate cyclase type 5 [K08045; EC 4.6.1.1]
ADCY6 (120929589): adenylate cyclase type 6 isoform X1 [K08046; EC 4.6.1.1]
ADCY7 (120917430): adenylate cyclase type 7 [K08047; EC 4.6.1.1]
ADCY8 (120941534): adenylate cyclase type 8 isoform X1 [K08048; EC 4.6.1.1]
ADCY9 (120943333): adenylate cyclase type 9 [K08049; EC 4.6.1.1]
120933120: MFS transporter, DHA1 family, solute carrier family 18 (vesicular amine transporter), member A1/2 [K08155]
SLC18A2 (120946795): MFS transporter, DHA1 family, solute carrier family 18 (vesicular amine transporter), member A1/2 [K08155]
P2RY11 (120933274): P2Y purinoceptor 11 [K08387]
120936663: P2Y purinoceptor 13 [K08388]
SLC17A7 (120916584): MFS transporter, ACS family, solute carrier family 17 (sodium-dependent inorganic phosphate cotransporter), member 6/7/8 [K12302]
SLC17A6 (120916962): MFS transporter, ACS family, solute carrier family 17 (sodium-dependent inorganic phosphate cotransporter), member 6/7/8 [K12302]
SLC17A8 (120932149): MFS transporter, ACS family, solute carrier family 17 (sodium-dependent inorganic phosphate cotransporter), member 6/7/8 [K12302]
SLC17A9 (120918241): MFS transporter, ACS family, solute carrier family 17 (sodium-dependent inorganic phosphate cotransporter), member 9 [K12303]
SLC5A7 (120926496): solute carrier family 5 (high affinity choline transporter), member 7 [K14387]
120928991: solute carrier family 5 (high affinity choline transporter), member 7 [K14387]
SLC18A3 (120910711): MFS transporter, DHA1 family, solute carrier family 18 (vesicular acetylcholine transporter), member A3 [K14636]
SLC32A1 (120918732): solute carrier family 32 (vesicular inhibitory amino acid transporter) [K15015]
PDYN (120918690): proenkephalin B (prodynorphin) [K15840]
PRKCB (120943296): protein kinase C beta type isoform X1 [K19662; EC 2.7.11.13]
PRKCG (120915291): protein kinase C gamma type [K19663; EC 2.7.11.13]
120919499: opioid growth factor receptor-like [K27951]
